# Hepatitis C - Cervus canadensis (wapiti)
KEGG pathway ccad05160
Organism: Cervus canadensis (wapiti) (Eukaryotes > Animals > Mammals > Artiodactyla)
Genes are placed on KEGG's reference pathway by orthology. The organism may not use every step.
Class: Human Diseases > Infectious disease: viral

[Interactions and regulation (reference wiring, genes placed by orthology)]
  2-5A activates 122422833 [OAS] group (122422833 [OAS], 122422844 [OAS], 122422848 [OAS], 122422854 [OAS]) and RNASEL.
  RIGI/122452766 [RIGI] activates MAVS.
  MAVS indirectly activates CHUK/IKBKB/IKBKG.
  MAVS binds TRAF3.
  TRAF3 indirectly activates the complex of TBK1 + IKBKE.
  The complex of TBK1 + IKBKE activates IRF3/IRF7 by phosphorylation.
  IRF3/IRF7 induces expression of 122452950 [IFNA] group (122452950 [IFNA], 122452998 [IFNA], 122452999 [IFNA], 122453000 [IFNA], 122453001 [IFNA], 122453141 [IFNA], 122453310 [IFNA], 122453350 [IFNA], 122453394 [IFNB], 122453395 [IFNB], 122453396 [IFNB], 122453397 [IFNB], 122453398 [IFNB], 122453400 [IFNB]), IFNG, TNF and CXCL10.
  CHUK/IKBKB/IKBKG phosphorylates NFKBIA.
  NFKB1/RELA dissociates from NFKBIA.
  NFKB1/RELA induces expression of TNF and CXCL10.
  EIF2AK2 activates 122446174 [IFIT1] and EIF2S1/122440684 [EIF2S1].
  EIF2AK2 activates CHUK/IKBKB/IKBKG by phosphorylation.
  122446174 [IFIT1] inhibits EIF3E/122423150 [EIF3E].
  TLR3 activates TICAM1.
  TICAM1 activates TRAF3 and the complex of TRAF6 + RIPK1.
  122452950 [IFNA] group activates the complex of IFNAR1 + IFNAR2.
  The complex of IFNAR1 + IFNAR2 binds JAK1/TYK2.
  JAK1/TYK2 activates STAT1/STAT2 by phosphorylation.
  STAT1/STAT2 binds IRF9.
  IRF9 induces expression of 122422833 [OAS] group, EIF2AK2, 122446174 [IFIT1], IRF7, MX2/MX1 and RSAD2.
  SOCS3 inhibits STAT1/STAT2.
  EGF activates EGFR.
  EGFR binds GRB2.
  GRB2 binds SOS1/SOS2.
  SOS1/SOS2 activates HRAS group (HRAS, KRAS, NRAS, 122446047 [KRAS]).
  HRAS group activates BRAF/RAF1/ARAF.
  BRAF/RAF1/ARAF activates MAP2K1 group (MAP2K1, 122440231 [MAP2K2], 122440910 [MAP2K2], 122446062 [MAP2K2]).
  MAP2K1 group activates MAPK3/MAPK1/122447261 [ERK] by phosphorylation.
  PIK3R3 group (PIK3R3, PIK3R2, PIK3R1, PIK3CA, PIK3CD, 122445271 [PIK3CA_B_D]) activates Phosphatidylinositol-3,4,5-trisphosphate.
  Phosphatidylinositol-3,4,5-trisphosphate activates AKT2/AKT3/AKT1 by phosphorylation.
  AKT2/AKT3/AKT1 inhibits GSK3B, BAD and CDKN1A by phosphorylation.
  GSK3B inhibits CTNNB1.
  PPP2R1A group (PPP2R1A, PPP2R1B, PPP2R2C, PPP2R2A, PPP2R2B, PPP2CB, PPP2CA, 122435910 [PPP2R1], 122429249 [PPP2R2]) indirectly inhibits STAT1/STAT2.
  PIAS1 inhibits STAT1/STAT2.
  YWHAQ group (YWHAQ, YWHAB, YWHAZ, YWHAE, YWHAH, YWHAG, 122421214 [YWHAB_Q_Z], 122435407 [YWHAB_Q_Z], 122435408 [YWHAB_Q_Z], 122445227 [YWHAB_Q_Z], 122453072 [YWHAB_Q_Z], 122453073 [YWHAB_Q_Z], 122453084 [YWHAB_Q_Z], 122453085 [YWHAB_Q_Z], 122453372 [YWHAB_Q_Z], 122453373 [YWHAB_Q_Z]) inhibits BRAF/RAF1/ARAF.
  TNF activates TNFRSF1A.
  TNFRSF1A binds TRADD.
  TRADD activates TRAF2 and FADD.
  TRAF2 indirectly activates CHUK/IKBKB/IKBKG.
  CHUK/IKBKB/IKBKG activates NFKBIA.
  FADD activates CASP8.
  CASP8 activates BID and CASP3.
  BID activates BAX and BAK1.
  BAK1 activates 122432475 [CYC] group (122432475 [CYC], 122434040 [CYC], 122435448 [CYC], 122436938 [CYC], 122438479 [CYC], 122440592 [CYC], 122443337 [CYC], 122444772 [CYC], 122453615 [CYC], 122454513 [CYC]).
  122432475 [CYC] group activates CASP9.
  CASP9 activates CASP3.
  BAX activates 122432475 [CYC] group.
  TP53 induces expression of CDKN1A.
  CDKN1A inhibits CDK2/CDK4/CDK6.
  CDK2/CDK4/CDK6 activates RB1.
  RB1 dissociates from E2F1/E2F2/E2F3.
  PSME3/122430109 [PSME3] activates the complex of RXRA + NR1H3.
  The complex of RXRA + NR1H3 induces expression of CCND1, CDK4 and MYC.
  The complex of RXRA + PPARA induces expression of CCND1, CDK4 and MYC.
  FASLG activates FAS.
  FAS activates FADD.
  CFLAR inhibits CASP8.
  APAF1 binds CASP9.

[Genes]
  PIK3CA (122444906): phosphatidylinositol 4,5-bisphosphate 3-kinase catalytic subunit alpha isoform [K00922; EC 2.7.1.153]
  122445271: phosphatidylinositol 4 [K00922; EC 2.7.1.153]
  PIK3CD (122451688): phosphatidylinositol 4,5-bisphosphate 3-kinase catalytic subunit delta isoform isoform X1 [K00922; EC 2.7.1.153]
  RNASEL (122452244): ribonuclease L [K01165]
  APAF1 (122423286): apoptotic protease-activating factor 1 isoform X1 [K02084]
  CDK4 (122427215): cyclin-dependent kinase 4 [K02089; EC 2.7.11.22]
  CDK6 (122438094): cyclin-dependent kinase 6 [K02091; EC 2.7.11.22]
  CTNNB1 (122425067): catenin beta-1 [K02105]
  BAD (122430652): bcl2-associated agonist of cell death [K02158]
  BAX (122421035): apoptosis regulator BAX isoform X1 [K02159]
  CASP3 (122432443): caspase-3 isoform X1 [K02187; EC 3.4.22.56]
  CDK2 (122427513): cyclin-dependent kinase 2 isoform X1 [K02206; EC 2.7.11.22]
  FADD (122431085): FAS-associated death domain protein [K02373]
  NFKB1 (122422050): nuclear factor NF-kappa-B p105 subunit isoform X1 [K02580]
  PIK3R3 (122437038): phosphatidylinositol 3-kinase regulatory subunit gamma isoform X1 [K02649]
  PIK3R2 (122440740): LOW QUALITY PROTEIN: phosphatidylinositol 3-kinase regulatory subunit beta [K02649]
  PIK3R1 (122454626): phosphatidylinositol 3-kinase regulatory subunit alpha isoform X1 [K02649]
  HRAS (122430591): GTPase HRas isoform X1 [K02833]
  RIPK1 (122429455): receptor-interacting serine/threonine-protein kinase 1 [K02861; EC 2.7.11.1]
  GSK3B (122445589): glycogen synthase kinase-3 beta isoform X1 [K03083; EC 2.7.11.26]
  SOS1 (122441591): son of sevenless homolog 1 isoform X1 [K03099]
  SOS2 (122443464): son of sevenless homolog 2 isoform X1 [K03099]
  TNF (122430072): tumor necrosis factor [K03156]
  TNFRSF1A (122423229): tumor necrosis factor receptor superfamily member 1A isoform X1 [K03158]
  TRADD (122421734): tumor necrosis factor receptor type 1-associated DEATH domain protein isoform X1 [K03171]
  TRAF2 (122442423): TNF receptor-associated factor 2 [K03173; EC 2.3.2.27]
  TRAF3 (122454978): TNF receptor-associated factor 3 isoform X1 [K03174]
  TRAF6 (122449806): TNF receptor-associated factor 6 [K03175; EC 2.3.2.27]
  122440684: LOW QUALITY PROTEIN: eukaryotic translation initiation factor 2 subunit 1-like [K03237]
  EIF2S1 (122443773): eukaryotic translation initiation factor 2 subunit 1 [K03237]
  122423150: translation initiation factor 3 subunit E [K03250]
  EIF3E (122451031): translation initiation factor 3 subunit E [K03250]
  PPP2R1A (122420615): serine/threonine-protein phosphatase 2A 65 kDa regulatory subunit A alpha isoform isoform X1 [K03456]
  122435910: serine/threonine-protein phosphatase 2A 65 kDa regulatory subunit A alpha isoform-like [K03456]
  PPP2R1B (122450320): serine/threonine-protein phosphatase 2A 65 kDa regulatory subunit A beta isoform isoform X1 [K03456]
  PPP2R2C (122428377): protein phosphatase 2, regulatory subunit B, gamma isoform X1 [K04354]
  122429249: serine/threonine-protein phosphatase 2A 55 kDa regulatory subunit B alpha isoform-like [K04354]
  PPP2R2A (122431987): serine/threonine-protein phosphatase 2A 55 kDa regulatory subunit B alpha isoform isoform X1 [K04354]
  PPP2R2B (122439750): serine/threonine-protein phosphatase 2A 55 kDa regulatory subunit B beta isoform isoform X1 [K04354]
  EGF (122422171): LOW QUALITY PROTEIN: pro-epidermal growth factor [K04357]
  EGFR (122424243): epidermal growth factor receptor [K04361; EC 2.7.10.1]
  GRB2 (122436698): growth factor receptor-bound protein 2 [K04364]
  BRAF (122438725): serine/threonine-protein kinase B-raf isoform X1 [K04365; EC 2.7.11.1]
  RAF1 (122425059): RAF proto-oncogene serine/threonine-protein kinase isoform X1 [K04366; EC 2.7.11.1]
  MAP2K1 (122443062): dual specificity mitogen-activated protein kinase kinase 1 isoform X1 [K04368; EC 2.7.12.2]
  122440231: dual specificity mitogen-activated protein kinase kinase 2-like [K04369; EC 2.7.12.2]
  122440910: dual specificity mitogen-activated protein kinase kinase 2-like [K04369; EC 2.7.12.2]
  122446062: LOW QUALITY PROTEIN: dual specificity mitogen-activated protein kinase kinase 2-like [K04369; EC 2.7.12.2]
  MAPK3 (122433033): mitogen-activated protein kinase 3 [K04371; EC 2.7.11.24]
  122447261: mitogen-activated protein kinase 1-like [K04371; EC 2.7.11.24]
  MAPK1 (122455309): mitogen-activated protein kinase 1 [K04371; EC 2.7.11.24]
  MYC (122451212): myc proto-oncogene protein [K04377]
  PPP2CB (122432467): serine/threonine-protein phosphatase 2A catalytic subunit beta isoform isoform X1 [K04382; EC 3.1.3.16]
  PPP2CA (122439917): serine/threonine-protein phosphatase 2A catalytic subunit alpha isoform [K04382; EC 3.1.3.16]
  FASLG (122452409): tumor necrosis factor ligand superfamily member 6 [K04389]
  FAS (122446181): tumor necrosis factor receptor superfamily member 6 isoform X1 [K04390]
  CASP8 (122426570): caspase-8 [K04398; EC 3.4.22.61]
  CASP9 (122452241): caspase-9 [K04399; EC 3.4.22.62]
  TP53 (122445826): cellular tumor antigen P53 [K04451]
  AKT2 (122420500): RAC-beta serine/threonine-protein kinase [K04456; EC 2.7.11.1]
  AKT3 (122452448): RAC-gamma serine/threonine-protein kinase isoform X1 [K04456; EC 2.7.11.1]
  AKT1 (122455107): RAC-alpha serine/threonine-protein kinase [K04456; EC 2.7.11.1]
  CHUK (122446045): inhibitor of nuclear factor kappa-B kinase subunit alpha isoform X1 [K04467; EC 2.7.11.10]
  CCND1 (122430666): G1/S-specific cyclin-D1 isoform X1 [K04503]
  IFNG (122427438): interferon gamma [K04687]
  STAT3 (122441604): signal transducer and activator of transcription 3 isoform X1 [K04692]
  IRF9 (122443169): interferon regulatory factor 9 [K04693]
  SOCS3 (122437683): suppressor of cytokine signaling 3 [K04696]
  PIAS1 (122443080): E3 SUMO-protein ligase PIAS1 isoform X1 [K04706; EC 2.3.2.-]
  CFLAR (122426204): CASP8 and FADD-like apoptosis regulator isoform X1 [K04724]
  BID (122423034): BH3-interacting domain death agonist isoform X1 [K04726]
  NFKBIA (122455294): NF-kappa-B inhibitor alpha [K04734]
  RELA (122430633): transcription factor p65 isoform X1 [K04735]
  IFNAR1 (122428739): interferon alpha/beta receptor 1 isoform X1 [K05130]
  IFNAR2 (122428743): interferon alpha/beta receptor 2 isoform X1 [K05131]
  TLR3 (122432464): toll-like receptor 3 isoform X1 [K05401]
  TBK1 (122427358): serine/threonine-protein kinase TBK1 [K05410; EC 2.7.11.10]
  IRF3 (122421010): interferon regulatory factor 3 [K05411]
  122452950: LOW QUALITY PROTEIN: interferon alpha-3-like [K05414]
  122452998: interferon alpha-1-like [K05414]
  122452999: interferon alpha-1-like [K05414]
  122453000: interferon alpha-1-like [K05414]
  122453001: interferon alpha-1 [K05414]
  122453141: interferon alpha-1-like [K05414]
  122453310: interferon alpha-1-like [K05414]
  122453350: interferon alpha-1-like [K05414]
  122453394: interferon beta-2-like [K05415]
  122453395: interferon beta-2-like [K05415]
  122453396: interferon beta-2-like [K05415]
  122453397: interferon beta-2-like [K05415]
  122453398: interferon beta-2 [K05415]
  122453400: interferon beta-2-like [K05415]
  TICAM1 (122440258): TIR domain-containing adapter molecule 1 [K05842]
  CLDN8 (122428771): claudin-8 [K06087]
  CLDN17 (122428839): claudin-17 [K06087]
  122432221: putative claudin-24 [K06087]
  122432295: claudin-22-like [K06087]
  CLDN23 (122432300): claudin-23 [K06087]
  CLDN15 (122433050): claudin-15 isoform X1 [K06087]
  CLDN6 (122433289): claudin-6 [K06087]
  CLDN9 (122433373): claudin-9 [K06087]
  CLDN4 (122433462): claudin-4 [K06087]
  CLDN3 (122433543): claudin-3 [K06087]
  CLDN20 (122434147): claudin-20 [K06087]
  CLDN34 (122434409): claudin-34 [K06087]
  CLDN2 (122434549): claudin-2 [K06087]
  CLDN19 (122437124): claudin-19 [K06087]
  CLDN12 (122438065): claudin-12 [K06087]
  CLDN1 (122444795): claudin-1 [K06087]
  CLDN11 (122444944): claudin-11 [K06087]
  CLDN16 (122445183): claudin-16 [K06087]
  CLDN18 (122445287): claudin-18 isoform X1 [K06087]
  CLDN14 (122445468): claudin-14 [K06087]
  CLDN7 (122446159): claudin-7 [K06087]
  CLDN10 (122447223): claudin-10 isoform X1 [K06087]
  CLDN25 (122450599): putative claudin-25 [K06087]
  CLDN5 (122454871): claudin-5 [K06087]
  OCLN (122454265): occludin [K06088]
  CD81 (122430513): CD81 antigen isoform X1 [K06508]
  RB1 (122447603): retinoblastoma-associated protein isoform X1 [K06618]
  E2F3 (122429389): transcription factor E2F3 isoform X1 [K06620]
  CDKN1A (122429747): cyclin-dependent kinase inhibitor 1 [K06625]
  YWHAE (122447849): 14-3-3 protein epsilon isoform X1 [K06630]
  122430109: proteasome activator complex subunit 3-like [K06698]
  PSME3 (122441384): proteasome activator complex subunit 3 [K06698]
  IKBKB (122432633): inhibitor of nuclear factor kappa-B kinase subunit beta isoform X1 [K07209; EC 2.7.11.10]
  IKBKG (122434540): NF-kappa-B essential modulator isoform X1 [K07210]
  IKBKE (122451810): inhibitor of nuclear factor kappa-B kinase subunit epsilon isoform X1 [K07211; EC 2.7.11.10]
  PPARA (122423281): peroxisome proliferator-activated receptor alpha [K07294]
  KRAS (122423876): GTPase KRas isoform X1 [K07827]
  122446047: GTPase KRas [K07827]
  NRAS (122435924): GTPase NRas [K07828]
  RXRA (122442371): retinoic acid receptor RXR-alpha isoform X1 [K08524]
  NR1H3 (122450467): liver X receptor alpha [K08536]
  122432475: cytochrome c-like [K08738]
  122434040: cytochrome c [K08738]
  122435448: cytochrome c [K08738]
  122436938: cytochrome c-like [K08738]
  122438479: cytochrome c [K08738]
  122440592: cytochrome c [K08738]
  122443337: cytochrome c-like [K08738]
  122444772: cytochrome c-like [K08738]
  122453615: cytochrome c [K08738]
  122454513: cytochrome c-like [K08738]
  ARAF (122434589): serine/threonine-protein kinase A-Raf isoform X1 [K08845; EC 2.7.11.1]
  E2F2 (122426579): transcription factor E2F2 [K09389]
  IRF7 (122430585): interferon regulatory factor 7 [K09447]
  JAK1 (122436869): tyrosine-protein kinase JAK1 [K11217; EC 2.7.10.2]
  TYK2 (122440425): non-receptor tyrosine-protein kinase TYK2 isoform X1 [K11219; EC 2.7.10.2]
  STAT1 (122426277): signal transducer and activator of transcription 1-alpha/beta [K11220]
  STAT2 (122427313): signal transducer and activator of transcription 2 [K11221]
  LDLR (122440398): low-density lipoprotein receptor isoform X1 [K12473]
  122452766: antiviral innate immune response receptor RIG-I-like [K12646; EC 5.6.2.6]
  RIGI (122453331): antiviral innate immune response receptor RIG-I [K12646; EC 5.6.2.6]
  MAVS (122448857): mitochondrial antiviral-signaling protein isoform X1 [K12648]
  CXCL10 (122428400): C-X-C motif chemokine 10 [K12671]
  SCARB1 (122424577): scavenger receptor class B member 1 isoform X1 [K13885]
  BAK1 (122430151): bcl-2 homologous antagonist/killer [K14021]
  122422833: 2'-5'-oligoadenylate synthase 2-like isoform X1 [K14216; EC 2.7.7.84]
  122422844: 2'-5'-oligoadenylate synthase 1-like [K14216; EC 2.7.7.84]
  122422848: 2'-5'-oligoadenylate synthase 1-like [K14216; EC 2.7.7.84]
  122422854: 2'-5'-oligoadenylate synthase 1-like [K14216; EC 2.7.7.84]
  122446174: interferon-induced protein with tetratricopeptide repeats 1 [K14217]
  MX2 (122445359): interferon-induced GTP-binding protein Mx2 [K14754]
  MX1 (122445360): interferon-induced GTP-binding protein Mx1 isoform X1 [K14754]
  RSAD2 (122442101): radical S-adenosyl methionine domain-containing protein 2 [K15045]
  EIF2AK2 (122441567): interferon-induced, double-stranded RNA-activated protein kinase isoform X1 [K16195; EC 2.7.11.1]
  122421214: 14-3-3 protein zeta/delta-like [K16197]
  122435407: 14-3-3 protein theta-like [K16197]
  122435408: 14-3-3 protein theta-like [K16197]
  YWHAQ (122442084): 14-3-3 protein theta [K16197]
  122445227: 14-3-3 protein theta-like [K16197]
  YWHAB (122447948): 14-3-3 protein beta/alpha [K16197]
  YWHAZ (122450884): 14-3-3 protein zeta/delta [K16197]
  122453072: 14-3-3 protein zeta/delta-like [K16197]
  122453073: 14-3-3 protein beta/alpha-like [K16197]
  122453084: 14-3-3 protein zeta/delta-like [K16197]
  122453085: 14-3-3 protein beta/alpha-like [K16197]
  122453372: 14-3-3 protein zeta/delta-like [K16197]
  122453373: 14-3-3 protein beta/alpha-like [K16197]
  YWHAH (122420551): 14-3-3 protein eta [K16198]
  YWHAG (122433054): 14-3-3 protein gamma [K16198]
  E2F1 (122448331): transcription factor E2F1 [K17454]
